Beta oxidation of di-unsaturated fatty acids (n-6) (mitochondrial) in Caenorhabditis elegans
Subsystem of Worm-GEM, a genome-scale metabolic model of Caenorhabditis elegans, version 2.1.0. It holds 18 reactions and 13 genes.

1. medium-chain acyl-CoA dehydrogenase (linoleoyl-CoA), EC 1.3.8.7, 1.3.8.8, 1.3.8.9, 1.3.99.-
   FAD + linoleoyl-CoA → FADH2 + trans,cis,cis-2,9,12-octadecatrienoyl-CoA  (mitochondria)
   Genes: acdh-12 or acdh-10 or acdh-8 or acdh-13
   Evidence: PMID 8973539, 10407780, 11356167
   Note: Harpers illustrated Biochemistry (2009) 28th edition page 242, ISBN:9781282335806

2. hydroxyacyl-CoA dehydrogenase trifunctional multienzyme complex, EC 4.2.1.17
   H2O + trans,cis,cis-2,9,12-octadecatrienoyl-CoA → (3S)-3-hydroxylinoleoyl-CoA  (mitochondria)
   Genes: ech-1.1 or ech-1.2
   Evidence: PMID 9920399, 10407780, 7923814, 9568246
   Note: Harpers illustrated Biochemistry (2009) 28th edition page 242, ISBN:9781282335806

3. 3-hydroxyacyl-CoA dehydrogenase ((3S)-3-hydroxylinoleoyl-CoA), EC 1.1.1.35, 1.1.1.211
   (3S)-3-hydroxylinoleoyl-CoA + NAD+ → 3-oxolinoleoyl-CoA + H+ + NADH  (mitochondria)
   Genes: ard-1 and (ech-1.1 or ech-1.2) and B0272.3
   Evidence: PMID 7846063
   Note: Harpers illustrated Biochemistry (2009) 28th edition page 242, ISBN:9781282335806

4. acetyl-CoA C-acyltransferase (3-oxolinoleoyl-CoA), EC 2.3.1.16, 1.1.1.211
   3-oxolinoleoyl-CoA + CoA → acetyl-CoA + cis,cis-palmito-7,10-dienoyl-CoA  (mitochondria)
   Genes: (ech-1.1 or ech-1.2) and hadb-1 and acaa-2
   Evidence: PMID 10407780, 9920399, 7923814, 9568246
   Note: Harpers illustrated Biochemistry (2009) 28th edition page 242, ISBN:9781282335806

5. medium-chain acyl-CoA dehydrogenase (cis,cis-palmito-7,10-dienoyl-CoA), EC 1.3.8.7, 1.3.8.8, 1.3.8.9, 1.3.99.-
   cis,cis-palmito-7,10-dienoyl-CoA + FAD → FADH2 + trans,cis,cis-2,7,10-hexadecatrienoyl-CoA  (mitochondria)
   Genes: acdh-12 or acdh-10 or acdh-8 or acdh-13
   Evidence: PMID 8973539, 10407780, 11356167

6. hydroxyacyl-CoA dehydrogenase trifunctional multienzyme complex, EC 4.2.1.17
   H2O + trans,cis,cis-2,7,10-hexadecatrienoyl-CoA → (3S)-3-hydroxy-cis,cis-palmito-7,10-dienoyl-CoA  (mitochondria)
   Genes: ech-1.1 or ech-1.2
   Evidence: PMID 9920399, 9568246, 7923814, 10407780, 7775433

7. 3-hydroxyacyl-CoA dehydrogenase, EC 1.1.1.35, 1.1.1.211
   (3S)-3-hydroxy-cis,cis-palmito-7,10-dienoyl-CoA + NAD+ → 3-oxo-cis,cis-7,10-hexadecadienoyl-CoA + H+ + NADH  (mitochondria)
   Genes: ard-1 and (ech-1.1 or ech-1.2) and B0272.3
   Evidence: PMID 10407780, 7775433

8. acetyl-CoA C-acyltransferase (3-oxo-cis,cis-7,10-hexadecadienoyl-CoA), EC 2.3.1.16, 1.1.1.211
   3-oxo-cis,cis-7,10-hexadecadienoyl-CoA + CoA → acetyl-CoA + (5Z,8Z)-tetradecadienoyl-CoA  (mitochondria)
   Genes: (ech-1.1 or ech-1.2) and hadb-1 and acaa-2
   Evidence: PMID 10407780, 9568246, 7923814, 9920399, 7775433

9. medium-chain acyl-CoA dehydrogenase (cis,cis-myristo-5,8-dienoyl-CoA), EC 1.3.8.7, 1.3.8.8, 1.3.8.9, 1.3.99.-
   (5Z,8Z)-tetradecadienoyl-CoA + FAD → FADH2 + trans-2-cis,cis-5,8-tetradecatrienoyl-CoA  (mitochondria)
   Genes: acdh-12 or acdh-10 or acdh-8 or acdh-13
   Evidence: PMID 8973539, 10407780, 11356167

10. hydroxyacyl-CoA dehydrogenase trifunctional multienzyme complex, EC 4.2.1.17
   H2O + trans-2-cis,cis-5,8-tetradecatrienoyl-CoA → 3(S)-hydroxy-(5Z,8Z)-tetradecadienoyl-CoA  (mitochondria)
   Genes: ech-1.1 or ech-1.2

11. 3-hydroxyacyl-CoA dehydrogenase (3(S)-hydroxy-(5Z,8Z)-tetradecadienoyl-CoA), EC 1.1.1.35, 1.1.1.211
   3(S)-hydroxy-(5Z,8Z)-tetradecadienoyl-CoA + NAD+ → 3-oxo-cis,cis-5,8-tetradecadienoyl-CoA + H+ + NADH  (mitochondria)
   Genes: ard-1 and (ech-1.1 or ech-1.2) and B0272.3

12. acetyl-CoA C-acyltransferase (3-oxo-cis,cis-5,8-tetradecadienoyl-CoA), EC 2.3.1.16, 1.1.1.211
   3-oxo-cis,cis-5,8-tetradecadienoyl-CoA + CoA → acetyl-CoA + cis,cis-3,6-dodecadienoyl-CoA  (mitochondria)
   Genes: (ech-1.1 or ech-1.2) and hadb-1 and acaa-2

13. cis,cis-3,6-Dodecadienoyl-CoA delta3-cis-delta2-trans-isomerase, EC 5.3.3.8, 5.3.3.-
   cis,cis-3,6-dodecadienoyl-CoA → trans,cis-lauro-2,6-dienoyl-CoA  (mitochondria)
   Genes: F58A6.1 or ech-4
   Evidence: PMID 10407780

14. enoyl-CoA hydratase (trans,cis-lauro-2,6-dienoyl-CoA), EC 4.2.1.17
   H2O + trans,cis-lauro-2,6-dienoyl-CoA → (3S)-3-hydroxydodec-cis-6-enoyl-CoA  (mitochondria)
   Genes: ech-1.1 or ech-1.2 or ech-6
   Evidence: PMID 9920399, 10407780, 7923814, 9568246

15. 3-hydroxyacyl-CoA dehydrogenase ((3S)-3-hydroxydodec-cis-6-enoyl-CoA), EC 1.1.1.35, 1.1.1.211
   (3S)-3-hydroxydodec-cis-6-enoyl-CoA + NAD+ → 3-oxolaur-6-cis-enoyl-CoA + H+ + NADH  (mitochondria)
   Genes: ard-1 and (ech-1.1 or ech-1.2) and B0272.3

16. acetyl-CoA C-acyltransferase (3-oxolaur-6-cis-enoyl-CoA), EC 2.3.1.16, 1.1.1.211
   3-oxolaur-6-cis-enoyl-CoA + CoA → 4-cis-decenoyl-CoA + acetyl-CoA  (mitochondria)
   Genes: (ech-1.1 or ech-1.2) and hadb-1 and acaa-2
   Evidence: PMID 7923814, 9920399, 10407780, 9568246

17. medium-chain acyl-CoA dehydrogenase (4-cis-decenoyl-CoA), EC 1.3.8.7, 1.3.8.8, 1.3.8.9, 1.3.99.-
   4-cis-decenoyl-CoA + FAD → FADH2 + 2-trans-4-cis-decadienoyl-CoA  (mitochondria)
   Genes: acdh-12 or acdh-10 or acdh-8 or acdh-13
   Evidence: PMID 8973539, 10407780, 11356167

18. Delta(3)-Delta(2)-enoyl-CoA isomerase ((2E)-decenoyl-CoA), EC 5.3.3.8
   (2E)-decenoyl-CoA ⇌ trans-3-decenoyl-CoA  (mitochondria)
   Genes: ech-4
   Evidence: PMID 11356164, 7775433

Genes: acdh-12, acdh-10, acdh-8, acdh-13, ech-1.1, ech-1.2, ard-1, B0272.3, hadb-1, acaa-2, F58A6.1, ech-4, ech-6